A KEGG organism pathway
Organism: Acidithiobacillus ferriphilus (Prokaryotes > Bacteria > other Pseudomonadota > Acidithiobacillus)
The steps and any description are KEGG's general ones. This genome's genes are matched to them by orthology.

[Genes]
- K1Y48_02265: DHH family phosphoesterase [K07462; EC 3.1.-.-]
- K1Y48_03140: single-stranded DNA-binding protein [K03111]
- ssb (K1Y48_04345): single-stranded DNA-binding protein [K03111]
- recF (K1Y48_04840): DNA replication and repair protein RecF [K03629]
- recO (K1Y48_11085): DNA repair protein RecO [K03584]
- recR (K1Y48_12185): recombination mediator RecR [K06187]
- recA (K1Y48_10800): recombinase RecA [K03553]
- polA (K1Y48_06620): DNA polymerase I [K02335; EC 2.7.7.7]
- ruvA (K1Y48_03900): Holliday junction branch migration protein RuvA [K03550]
- ruvB (K1Y48_03905): Holliday junction branch migration DNA helicase RuvB [K03551; EC 5.6.2.4]
- ruvC (K1Y48_03895): crossover junction endodeoxyribonuclease RuvC [K01159; EC 3.1.21.10]
- recG (K1Y48_00640): ATP-dependent DNA helicase RecG [K03655; EC 5.6.2.4]
- K1Y48_05545: putative DNA binding domain-containing protein [K03655; EC 5.6.2.4]
- recB (K1Y48_04085): exodeoxyribonuclease V subunit beta [K03582; EC 3.1.11.5]
- recC (K1Y48_04080): exodeoxyribonuclease V subunit gamma [K03583; EC 3.1.11.5]
- recD (K1Y48_04090): exodeoxyribonuclease V subunit alpha [K03581; EC 3.1.11.5]
- dnaE (K1Y48_00320): DNA polymerase III subunit alpha [K02337; EC 2.7.7.7]
- dnaN (K1Y48_04845): DNA polymerase III subunit beta [K02338; EC 2.7.7.7]
- dnaX (K1Y48_12195): DNA polymerase III subunit gamma/tau [K02343; EC 2.7.7.7]
- holA (K1Y48_02350): DNA polymerase III subunit delta [K02340; EC 2.7.7.7]
- K1Y48_12215: DNA polymerase III subunit delta [K02341; EC 2.7.7.7]
- dnaQ (K1Y48_08625): DNA polymerase III subunit epsilon [K02342; EC 2.7.7.7]
- K1Y48_01015: DNA polymerase III subunit chi [K02339; EC 2.7.7.7]
- K1Y48_01840: primosomal protein N' [K04066; EC 5.6.2.4]

Name of this pathway: Homologous recombination - Acidithiobacillus ferriphilus
KEGG pathway afp03440
Class: Genetic Information Processing > Replication and repair
